One subsystem of 293424.4 (emmamglass/bacterialvaginosis_interactions), a genome-scale metabolic model of uncultured Gardnerella sp.: 4 reactions and 7 genes.
The model file names no subsystems; reactions are grouped by the subsystem or pathway that their identifiers have in BiGG, VMH, KEGG or MetaCyc, so a group may be only a fragment of its pathway.
Identifiers like smur:BWP33_05770 are KEGG genes, often of other species, which seem to stand in for this genome's matching genes.

1. Udp-N-Acetylmuramoyl-L-Alanyl-D-Glutamate:(L)-Meso-2,6-Diaminoheptanedioate Gamma-Ligase (Adp-Forming), EC 6.3.2.13
   meso-2,6-Diaminopimelate + UDP-N-acetylmuramoyl-L-alanyl-D-glutamate + ATP => UDP-N-acetylmuramoyl-L-alanyl-D-gamma-glutamyl-meso-2-6-diaminopimelate + ADP + Phosphate + H+  (cytosol)
   Genes: smur:BWP33_05770 or blo:BL1356 or tbw:NCTC13354_00293

2. UDP-N-acetylmuramoyl-L-alanyl-D-glutamyl-meso-2,6-diaminopimeloyl-D-alanyl-D-alanine synthetase, EC 6.3.2.10, 6.3.2.15
   Ala-Ala + UDP-N-acetylmuramoyl-L-alanyl-D-gamma-glutamyl-meso-2-6-diaminopimelate + ATP <=> ADP + Phosphate + H+ + UDP-N-acetylmuramoyl-L-alanyl-D-glutamyl-6-carboxy-L-lysyl-D-alanyl- D-alanine  (cytosol)
   Genes: gvh:HMPREF9231_1087 or slac:SKTS_14590

3. N-Succinyl-LL-2,6-diaminoheptanedioate amidohydrolase, EC 3.5.1.18
   N-Succinyl-L-2,6-diaminopimelate + H2O <=> LL-2,6-Diaminopimelate + Succinate  (cytosol)
   Genes: sgo:SGO_0459

4. Acetyl-L,L-diaminopimelate aminotransferase, EC 2.6.1.-
   N-acetyl-LL-2,6-diaminopimelate + 2-Oxoglutarate <=> L-2-Acetamido-6-oxopimelate + L-Glutamate  (cytosol)
   Genes: tum:CBW65_11470

Subsystem: Lysine biosynthesis